# RNA processing > organelle machinery > pre-mRNA splicing > mitochondrial RNA splicing > group-II intron splicing > splicing factor (mPTH)

Organism: Carica papaya
Source: MapMan bin assignment (PLAZA 5.0)

Genes assigned to this bin (1):
- Cpa.g.sc8.104

Identifier: 16.11.4.2.1.9
Parent bin: RNA processing > organelle machinery > pre-mRNA splicing > mitochondrial RNA splicing > group-II intron splicing
